Chlorocyclohexane and chlorobenzene degradation in Faecalimonas umbilicata (metagenomic species pangenome msp_0111)
Subsystem of Gut microbiome atlas model msp_0111, a genome-scale metabolic model of Faecalimonas umbilicata (metagenomic species pangenome msp_0111). It holds 5 reactions.
The model file names no subsystems; reactions are grouped by the subsystem or pathway that their identifiers have in BiGG, VMH, KEGG or MetaCyc, so a group may be only a fragment of its pathway.

1. Chloroacetic acid halidohydrolase, EC 3.8.1.2, 3.8.1.3
   H2O + Chloroacetic acid <=> H+ + Cl- + Glycolate  (cytosol)

2. 1,3,4,6-Tetrachloro-1,4-cyclohexadiene chlorohydrolase, EC 3.8.1.5
   H2O + 1,3,4,6-Tetrachloro-1,4-cyclohexadiene <=> H+ + Cl- + 2,4,5-Trichloro-2,5-cyclohexadiene-1-ol  (cytosol)

3. rxn03671, EC 3.8.1.5
   H2O + 2,4,5-Trichloro-2,5-cyclohexadiene-1-ol <=> H+ + Cl- + 2,5-Dichloro-2,5-cyclohexadiene-1,4-diol  (cytosol)

4. beta-hexachlorocyclohexane halidohydrolase, EC 3.8.1.5
   H2O + beta-BHC <=> H+ + Cl- + beta-2,3,4,5,6-Pentachlorocyclohexanol  (cytosol)

5. beta-2,3,4,5,6-Pentachlorocyclohexanol halidohydrolase, EC 3.8.1.5
   H2O + beta-2,3,4,5,6-Pentachlorocyclohexanol <=> H+ + Cl- + beta-2,3,5,6-Tetrachloro-1,4-cyclohexanediol  (cytosol)